Coenzyme metabolism > phylloquinone biosynthesis > 1,4-dihydroxy-2-naphthoyl-CoA synthase (MenB/DHNS)
Eucalyptus grandis, MapMan bin assignment (PLAZA 5.0)

Identifier: 7.14.5
Parent bin: Coenzyme metabolism > phylloquinone biosynthesis

Genes assigned to this bin (2):
- Eucgr.H02570
- LOC104414191 (1,4-dihydroxy-2-naphthoyl-CoA synthase, peroxisomal)
